MapMan bin: Nutrient uptake > nitrogen assimilation > ammonium assimilation > glutamate synthase activities
Species: Chenopodium quinoa
Database: MapMan bin assignment (MapMan store resource 546)
Identifier: 25.1.4.2
Parent bin: Nutrient uptake > nitrogen assimilation > ammonium assimilation
Child terms with annotated genes: Nutrient uptake > nitrogen assimilation > ammonium assimilation > glutamate synthase activities > Fd-dependent glutamate synthase (Fd-GOGAT) (1); Nutrient uptake > nitrogen assimilation > ammonium assimilation > glutamate synthase activities > NADH-dependent glutamate synthase (NADH-GOGAT) (2)

Nutrient uptake > nitrogen assimilation > ammonium assimilation > glutamate synthase activities > Fd-dependent glutamate synthase (Fd-GOGAT) (1):
- aur62030325-ra

Nutrient uptake > nitrogen assimilation > ammonium assimilation > glutamate synthase activities > NADH-dependent glutamate synthase (NADH-GOGAT) (2):
aur62006114-ra, aur62019375-ra
